Lipid metabolism > galactolipid and sulfolipid biosynthesis > galactolipid galactosyltransferase (SFR2)
Marchantia polymorpha, MapMan bin assignment (MapMan store resource 538)

Identifier: 5.3.4
Parent bin: Lipid metabolism > galactolipid and sulfolipid biosynthesis

Genes assigned to this bin (2):
- mapoly0082s0065
- mapoly0094s0053
